Organism: Oryza alta
Source: MapMan bin assignment (PLAZA 5.0)

Genes assigned to this bin (12):
GWHGAZTO014478, GWHGAZTO066618, GWHGAZTO013912, GWHGAZTO066601, GWHGAZTO016589, GWHGAZTO014477, GWHGAZTO013914, GWHGAZTO014001, GWHGAZTO066264, GWHGAZTO066617, GWHGAZTO068332, GWHGAZTO066605

MapMan bin: Photosynthesis > calvin cycle > ribulose-1,5-bisphosphat carboxylase/oxygenase (RuBisCo) activity > RuBisCo heterodimer > small subunit
Identifier: 1.2.1.1.2
Parent bin: Photosynthesis > calvin cycle > ribulose-1,5-bisphosphat carboxylase/oxygenase (RuBisCo) activity > RuBisCo heterodimer
